Organism: Setaria viridis
Source: MapMan bin assignment (PLAZA 5.0)

Genes assigned to this bin (2):
- LOC117841937 (vacuolar iron transporter 2)
- LOC117863906 (vacuolar iron transporter 1)

MapMan bin: Solute transport > carrier-mediated transport > VIT family > metal cation transporter (VIT)
Identifier: 24.2.12.1
Parent bin: Solute transport > carrier-mediated transport > VIT family
